A KEGG organism pathway
Organism: Cajanus cajan (pigeon pea) (Eukaryotes > Plants > Eudicots > Pea family)
Genes are placed on KEGG's reference pathway by orthology. The organism may not use every step.

Reaction sequence 1:
Step 1: D-Fructose 6-phosphate => D-Mannose 6-phosphate. D-Mannose 6-phosphate <=> D-Fructose 6-phosphate (R00772, EC 5.3.1.8). Catalysed by mannose-6-phosphate isomerase: 109787821, 109806111.
Step 2: D-Mannose 6-phosphate <=> D-Mannose 1-phosphate (R01818, EC 5.4.2.8). Catalysed by phosphomannomutase: PMM (109802205).
Step 3: D-Mannose 1-phosphate => GDP-mannose. GTP + D-Mannose 1-phosphate <=> Diphosphate + GDP-mannose (R00885, EC 2.7.7.13). Catalysed by mannose-1-phosphate guanylyltransferase: 109793194, 109793605, 109815185, 109817441.
Step 4: GDP-mannose <=> GDP-L-galactose (R00889, EC 5.1.3.18). Catalysed by GDP-D-mannose 3', 5'-epimerase: 109791853, 109797468.
Step 5: GDP-L-galactose => beta-L-Galactose 1-phosphate. GDP-L-galactose + D-Mannose 1-phosphate <=> beta-L-Galactose 1-phosphate + GDP-mannose (R07678, EC 2.7.7.69). Catalysed by GDP-L-galactose phosphorylase: 109790922, 109811290.
Step 6: beta-L-Galactose 1-phosphate => L-Galactose. beta-L-Galactose 1-phosphate + H2O <=> L-Galactose + Orthophosphate (R07674, EC 3.1.3.93). Catalysed by inositol-phosphate phosphatase / L-galactose 1-phosphate phosphatase: 109804004, 109808510; inositol-phosphate phosphatase / L-galactose 1-phosphate phosphatase / histidinol-phosphatase: IMPL2 (109788874).
Step 7: L-Galactose => L-Galactono-1,4-lactone. L-Galactose + NAD+ <=> L-Galactono-1,4-lactone + NADH + H+ (R07675, EC 1.1.1.316). Catalysed by L-galactose dehydrogenase: 109809791.
Step 8: L-Galactono-1,4-lactone => Ascorbate. L-Galactono-1,4-lactone + 2 Ferricytochrome c <=> Ascorbate + 2 Ferrocytochrome c + 2 H+ (R00640, EC 1.3.2.3). Catalysed by L-galactono-1,4-lactone dehydrogenase: GLDH (109805599).

Reaction sequence 2:
Step 1: myo-Inositol => D-Glucuronate. myo-Inositol + Oxygen <=> D-Glucuronate + H2O (R01184, EC 1.13.99.1). Catalysed by inositol oxygenase: 109799565, 109799646, 109808903.
Step 2: D-Glucuronate <=> D-Glucuronate 1-phosphate. ATP + D-Glucuronate <=> ADP + D-Glucuronate 1-phosphate (R01476, EC 2.7.1.43). Catalysed by glucuronokinase: 109817263.
Step 3: D-Glucuronate 1-phosphate => UDP-glucuronate. UTP + D-Glucuronate 1-phosphate <=> Diphosphate + UDP-glucuronate (R01381, EC 2.7.7.64). Catalysed by UDP-sugar pyrophosphorylase: USP (109796895).

Reaction sequence 3:
Step 1: UDP-glucose => UDP-glucuronate. UDP-glucose + H2O + 2 NAD+ <=> UDP-glucuronate + 2 NADH + 2 H+ (R00286, EC 1.1.1.22). Catalysed by UDPglucose 6-dehydrogenase: 109791770, 109802029, 109804088, 109805126, 109809609.
Step 2: UDP-glucuronate <=> UDP-D-galacturonate (R01385, EC 5.1.3.6). Catalysed by UDP-glucuronate 4-epimerase: 109798692, 109800184, GAE6 (109808050), GAE5 (109809783), GAE1 (109811898).

Further reactions:
  D-Glucuronate <=> L-Gulonate. L-Gulonate + NADP+ <=> D-Glucuronate + NADPH + H+ (R01481, EC 1.1.1.2). Catalysed by alcohol dehydrogenase (NADP+): 109800086, 109801115, 109801845, 109803996, 109817574, 109817575, 109817577.
  L-Gulono-1,4-lactone => L-xylo-Hexulonolactone. L-Gulono-1,4-lactone + Oxygen <=> L-xylo-Hexulonolactone + Hydrogen peroxide (R03184, EC 1.1.3.8). Catalysed by L-gulonolactone oxidase: 109797626, 109802335, 109806109.
  D-Glucuronolactone <=> D-Glucarate. D-Glucuronolactone + NAD+ + 2 H2O <=> D-Glucarate + NADH + H+ (R02957, EC 1.2.1.3). Catalysed by aldehyde dehydrogenase (NAD+): 109789430, 109793120, 109793121, 109801228, 109806074, 109808064, 109808416, 109808506, 109809197, 109813397, ALDH3F1 (109814122), ALDH3H1 (109816060); aldehyde dehydrogenase family 7 member A1: ALDH7B4 (109817465).
  2,5-Dioxopentanoate <=> 2-Oxoglutarate. 2,5-Dioxopentanoate + NADP+ + H2O <=> 2-Oxoglutarate + NADPH + H+ (R00264, EC 1.2.1.3). Catalysed by aldehyde dehydrogenase (NAD+): 109789430, 109793120, 109793121, 109801228, 109806074, 109808064, 109808416, 109808506, 109809197, 109813397, ALDH3F1, ALDH3H1.
  Ascorbate => Dehydroascorbate. Oxygen + 2 Ascorbate <=> 2 Dehydroascorbate + 2 H2O (R00068, EC 1.10.3.3). Catalysed by L-ascorbate oxidase: 109791759, 109792950, 109793185, 109798036, 109798450, 109799037, 109801574, 109803478, 109803687.
  Dehydroascorbate <=> Ascorbate. Dehydroascorbate + 2 Glutathione <=> Glutathione disulfide + Ascorbate (R01108, EC 1.8.5.1). Catalysed by glutathione dehydrogenase/transferase: 109792184, 109806919.
  Monodehydroascorbate => Ascorbate. NAD+ + 2 Ascorbate <=> NADH + 2 Monodehydroascorbate + H+ (R00095, EC 1.6.5.4). Catalysed by monodehydroascorbate reductase (NADH): MDAR4 (109791924), MDAR6 (109806440), 109818059.
  Ascorbate => Dehydroascorbate. Ascorbate + 2 Ferricytochrome c <=> Dehydroascorbate + 2 Ferrocytochrome c + 2 H+ (R07679, EC 1.3.2.3). Catalysed by L-galactono-1,4-lactone dehydrogenase: GLDH.
  Ascorbate => Monodehydroascorbate. 2 Ascorbate + Hydrogen peroxide <=> 2 Monodehydroascorbate + 2 H2O (R09540, EC 1.11.1.11). Catalysed by L-ascorbate peroxidase: APX3 (109798454), 109798834, 109800264, 109800265, 109800266, 109800688, 109808156, APX6 (109817680).
  GDP-mannose <=> GDP-L-gulose (R07672, EC 5.1.3.18). Catalysed by GDP-D-mannose 3', 5'-epimerase: 109791853, 109797468.
  GDP-L-gulose <=> GDP-L-galactose (R07673, EC 5.1.3.-). Catalysed by GDP-D-mannose 3', 5'-epimerase: 109791853, 109797468.

The pathway described above: Ascorbate and aldarate metabolism - Cajanus cajan (pigeon pea)
KEGG pathway ccaj00053
Class: Metabolism > Carbohydrate metabolism

Modules complete in this genome:
  Ascorbate biosynthesis, plants, fructose-6P => ascorbate (M00114)
  UDP-GlcA/GalA biosynthesis, UDP-Glc => UDP-GlcA => UDP-GalA (M00999)
  UDP-GlcA biosynthesis, myo-inositol => GlcA => UDP-GlcA (M00994)
